Protein translocation > endoplasmic reticulum > co-translational insertion system > SRP (signal recognition particle) complex > component SRP14
Gossypium hirsutum, MapMan bin assignment (PLAZA 5.0)

Identifier: 23.3.1.1.4
Parent bin: Protein translocation > endoplasmic reticulum > co-translational insertion system > SRP (signal recognition particle) complex

Genes assigned to this bin (2):
- Gohir.A02G091400
- Gohir.D02G109200
